EMBL GEMs Nitritalea halalkaliphila LW7: Vitamins and Cofactor Biosynthesis
Organism: Nitritalea halalkaliphila LW7
6 reactions and 3 genes.
The model file names no subsystems; reactions are grouped by the subsystem or pathway that their identifiers have in BiGG, VMH, KEGG or MetaCyc, so a group may be only a fragment of its pathway.

reaction | equation | compartment | EC | gene rule | PMID
ACPS: Acyl Carrier Protein Synthase | Coenzyme A + H2O → 2 H+ + Pantetheine 4'-phosphate + Adenosine 3',5'-bisphosphate | cytosol | 3.6.1.- | WP_009053724.1 | -
CPPPGOAN2: Oxygen Independent coproporphyrinogen-III oxidase | 2 S-Adenosyl-L-methionine + Coproporphyrinogen III + 2 Nicotinamide adenine dinucleotide phosphate - reduced + 2 Ferredoxin (oxidized form 4:2) → 2 CO2 + 2 5'-Deoxyadenosine + 2 H+ + 2 L-Methionine + 2 Nicotinamide adenine dinucleotide phosphate + Protoporphyrinogen IX + 2 Ferredoxin (reduced form 4:2) | cytosol | - | WP_009054520.1 | -
HMPK2: Hydroxymethylpyrimidine kinase (CTP) | 4-Amino-5-hydroxymethyl-2-methylpyrimidine + CTP → 4-Amino-2-methyl-5-phosphomethylpyrimidine + CDP + H+ | cytosol | - | WP_083836403.1 | -
HMPK3: Hydroxymethylpyrimidine kinase (UTP) | 4-Amino-5-hydroxymethyl-2-methylpyrimidine + UTP → 4-Amino-2-methyl-5-phosphomethylpyrimidine + H+ + UDP | cytosol | - | WP_083836403.1 | -
HMPK4: Hydroxymethylpyrimidine kinase (GTP) | 4-Amino-5-hydroxymethyl-2-methylpyrimidine + GTP → 4-Amino-2-methyl-5-phosphomethylpyrimidine + GDP + H+ | cytosol | - | WP_083836403.1 | -
PPNCL: Phosphopantothenate-cysteine ligase | D-4'-Phosphopantothenate + CTP + L-Cysteine → N-((R)-4-Phosphopantothenoyl)-L-cysteine + CDP + H+ + Phosphate | cytosol | 6.3.2.5 | - | -